Glycine, serine, alanine, and threonine metabolism in Thalassospira lucentensis MCCC 1A00383 DSM 14000
Subsystem of EMBL GEMs Thalassospira lucentensis MCCC 1A00383 DSM 14000, a genome-scale metabolic model of Thalassospira lucentensis MCCC 1A00383 DSM 14000. It holds 3 reactions and 4 genes.
The model file names no subsystems; reactions are grouped by the subsystem or pathway that their identifiers have in BiGG, VMH, KEGG or MetaCyc, so a group may be only a fragment of its pathway.

1. HSDx, EC 1.1.1.3
   L-Homoserine + Nicotinamide adenine dinucleotide ⇌ L-Aspartate 4-semialdehyde + H+ + Nicotinamide adenine dinucleotide - reduced  (cytosol)
   Genes: WP_022730508.1

2. L-allo-Threonine Aldolase (THRA2i), EC 4.1.2.5
   L-Allo-threonine → Acetaldehyde + Glycine  (cytosol)
   Genes: WP_022732277.1 or WP_022733389.1 or WP_022734064.1

3. Threonine aldolase (THRAi), EC 4.1.2.5
   L-Threonine → Acetaldehyde + Glycine  (cytosol)
   Genes: WP_022732277.1 or WP_022733389.1 or WP_022734064.1